One subsystem of EMBL GEMs Bosea lupini LMG 26383 CCUG 61248 R 45681, a genome-scale metabolic model of Bosea lupini LMG 26383 CCUG 61248 R 45681: 3 reactions and 2 genes.
The model file names no subsystems; reactions are grouped by the subsystem or pathway that their identifiers have in BiGG, VMH, KEGG or MetaCyc, so a group may be only a fragment of its pathway.

1. Adenosine 5'-phosphosulfate reductase;, EC 1.8.4.10
   Adenosine 5'-phosphosulfate + Reduced thioredoxin -> AMP + 2 H+ + Sulfite + Oxidized thioredoxin  (cytosol)
   Genes: WP_091829313.1

2. FMNH2 dependent monooxygenase
   Reduced FMN + O2 + Taurine -> Aminoacetaldehyde + FMN + H+ + H2O + Sulfite  (cytosol)
   Genes: WP_091829785.1

3. Metanesulfonate reductase  NADPH2, EC 1.8.2.2
   3 H2O + 3 Nicotinamide adenine dinucleotide phosphate + Methanethiol <-> 4 H+ + Methanesulfonate + 3 Nicotinamide adenine dinucleotide phosphate - reduced  (cytosol)

Genes: WP_091829313.1, WP_091829785.1

Subsystem: Sulfur metabolism